Glyoxylate cycle in Paralcaligenes ureilyticus

Class: Carbohydrate metabolism. Proteins placed by automatic annotation (unreviewed entries).

Sub-pathway: (S)-malate from isocitrate
Step 2 of 2: malate synthase (EC 2.3.3.9). Genes: glcB (EDC26_10940, A0A4R3LYL8)
  glyoxylate + acetyl-CoA + H2O = (S)-malate + CoA + H(+) [RHEA:18181]
